Protein pupylation in Arthrobacter psychrolactophilus

Class: Protein modification. Proteins placed by automatic annotation (unreviewed entries).

Other members. Genes: pafA (CVS30_14920, A0A2V5IN75)
